Organism: Streptomyces ficellus. Proteins placed by automatic annotation (unreviewed entries).

Sub-pathway: FMN from riboflavin (ATP route)
Step 1 of 1: riboflavin kinase (EC 2.7.1.26); FAD synthase (EC 2.7.7.2). Genes: EIZ62_08000 (A0A6I6FDN9)
  riboflavin + ATP = FMN + ADP + H(+) [RHEA:14357]
  FMN + ATP + H(+) = FAD + diphosphate [RHEA:17237]

Pathway: FMN biosynthesis (cofactor biosynthesis) in Streptomyces ficellus.
